Leukotriene B4 biosynthesis in Zosterops lateralis melanops

Class: Lipid metabolism. Proteins placed by automatic annotation (unreviewed entries).

Member: leukotriene-A4 hydrolase (EC 3.3.2.6). Genes: ENSZLMG00000006783.1 (A0A8D2PAS9)
  leukotriene A4 + H2O = leukotriene B4 [RHEA:22324]
